IP6K2: predicted functional interactions
Reactome functional interaction network. Organism: Homo sapiens.

- IP6K2 has a predicted functional interaction (classifier score) with HSP90AA1 (0.89), HSP90AB1 (0.94), IP6K1 (0.93).